Organism: Mus musculus (translated from human by orthology)
Evidence: text mining, prediction, high-throughput screens or automatic expansion of pathway diagrams; not curated as such by hand

Text-mined or predicted regulation:
1. Mapk9 (Mitogen-activated protein kinase 9) acts on [this gene product] [NetworKIN; PMID 17570479]
2. [this gene product] ([this gene product]) induces transcription of [this gene product] [ExTRI; PMID 16597624, 17728759]
3. Ar (Androgen receptor) induces transcription of [this gene product] [ExTRI, RegNetwork, TRED, DoRothEA confidence D; PMID 11994312]
4. Eomes (Eomesodermin homolog) induces transcription of [this gene product] [ExTRI; PMID 23609452]
5. Nr4a1 (Nuclear receptor subfamily 4 group A member 1) induces transcription of [this gene product] [GEREDB; PMID 18509529]
6. Usf1 (Upstream stimulatory factor 1) induces transcription of [this gene product] [ENCODE-proximal, ExTRI; PMID 18458078]
7. Transcription factors without a cited paper, each regulates transcription of [this gene product]: Atf3, E2f6, Max, Nfe2, Rad21, Smc3, Usf2 [ENCODE-proximal]; Ctcf [ARACNe-GTEx, ENCODE-proximal, PAZAR, DoRothEA confidence D]; Egr1, Foxa1, Spi1, Stat1, Tfap2c [PAZAR, DoRothEA confidence D]; Elk1 [HOCOMOCO, ReMap, DoRothEA confidence C]; Ets1, Mitf [HOCOMOCO, PAZAR, DoRothEA confidence C]; Fos [ENCODE-proximal, PAZAR, DoRothEA confidence D]; Srf [ReMap, DoRothEA confidence D]; Tp53 [RegNetwork, TRED, DoRothEA confidence D]
8. Phosphorylation at Ser90 by Mapk9 [KEA; PMID 17570479]; Mapk8 [PhosphoNetworks]
9. Phosphorylation at Thr195 by Nek3 [PhosphoNetworks]
10. Phosphorylation at Ser199 by Nek3 [PhosphoNetworks]

Target: Kat5
Identifier: Q8CHK4
Protein name: Histone acetyltransferase KAT5